D-ribose degradation in Trichoderma guizhouense

Class: Carbohydrate metabolism. Proteins placed by automatic annotation (unreviewed entries).

Sub-pathway: D-ribose 5-phosphate from beta-D-ribopyranose
Step 2 of 2: ribokinase (EC 2.7.1.15). Genes: A0O28_0015220 (A0A1T3CBC6)
  D-ribose + ATP = D-ribose 5-phosphate + ADP + H(+) [RHEA:13697]
